UDP-alpha-D-glucuronate biosynthesis in Aegithalos caudatus

Class: Nucleotide-sugar biosynthesis. Proteins placed by automatic annotation (unreviewed entries).

Sub-pathway: UDP-alpha-D-glucuronate from UDP-alpha-D-glucose
Step 1 of 1: UDP-glucose 6-dehydrogenase (EC 1.1.1.22). Genes: Ugdh (AEGCAU_R12430, A0A850YPJ2)
  UDP-alpha-D-glucose + 2 NAD(+) + H2O = UDP-alpha-D-glucuronate + 2 NADH + 3 H(+) [RHEA:23596]
